# Usp40
Organism: Mus musculus (translated from human by orthology)
Evidence: text mining, prediction, high-throughput screens or automatic expansion of pathway diagrams; not curated as such by hand
Identifier: Q8BWR4
Protein name: Ubiquitin carboxyl-terminal hydrolase 40

Text-mined or predicted regulation:
Transcription factors without a cited paper, each regulates transcription of Usp40: Cebpa, E2f1, Esr1, Ets1, Fos, Foxa1, Gata2, Gata3, Hnf4a, Stat1, Tfap2c [PAZAR, DoRothEA confidence D]; Sox9 [ReMap, DoRothEA confidence D]; Tp63 [JASPAR, ReMap, DoRothEA confidence C]